5-methoxycarbonylmethyl-2-thiouridine-tRNA biosynthesis in Fomitopsis schrenkii

Class: tRNA modification. Proteins placed by automatic annotation (unreviewed entries).

Member: tRNA carboxymethyluridine synthase (EC 2.3.1.311). Genes: FOMPIDRAFT_1062106 (S8DW61)
  uridine(34) in tRNA + acetyl-CoA + S-adenosyl-L-methionine + H2O = 5-(carboxymethyl)uridine(34) in tRNA + 5'-deoxyadenosine + L-methionine + CoA + 2 H(+) [RHEA:61020]
Other members. Genes: UBA4 (FOMPIDRAFT_152671, S8DJ36), NCS6 (FOMPIDRAFT_1133069, S8DQZ1), FOMPIDRAFT_1016317 (S8E7P2), URM1 (FOMPIDRAFT_89338, S8EFK7), NCS2 (FOMPIDRAFT_1153929, S8F3I8), FOMPIDRAFT_101369 (S8F4J4), FOMPIDRAFT_1115012 (S8FRT3), FOMPIDRAFT_1157338 (S8FST3), FOMPIDRAFT_1159982 (S8FX70)
